Organism: Cenchrus purpureus
Source: MapMan bin assignment (PLAZA 5.0)

Genes assigned to this bin (9):
GWHGAORA003339, GWHGAORA032191, GWHGAORA034216, GWHGAORA034227, GWHGAORA038302, GWHGAORA038357, GWHGAORA040735, GWHGAORA044165, GWHGAORA044219

MapMan bin: Solute transport > primary active transport > V-type ATPase complex > peripheral V1 subcomplex > subunit E
Identifier: 24.1.1.2.5
Parent bin: Solute transport > primary active transport > V-type ATPase complex > peripheral V1 subcomplex
